One subsystem of EMBL GEMs Aquamicrobium defluvii W13Z1, a genome-scale metabolic model of Aquamicrobium defluvii W13Z1: 6 reactions and 5 genes.
The model file names no subsystems; reactions are grouped by the subsystem or pathway that their identifiers have in BiGG, VMH, KEGG or MetaCyc, so a group may be only a fragment of its pathway.

1. R R  butanediol dehydrogenase, EC 1.1.1.4
   Nicotinamide adenine dinucleotide + R R 2 3 Butanediol <-> H+ + Nicotinamide adenine dinucleotide - reduced + R Acetoin  (cytosol)
   Genes: WP_035026701.1

2. Acetoin dehydrogenase, EC 1.1.1.303
   Nicotinamide adenine dinucleotide + R Acetoin -> H+ + Nicotinamide adenine dinucleotide - reduced + Diacetyl  (cytosol)
   Genes: WP_035032909.1

3. Acetoin dehydrogenase
   Nicotinamide adenine dinucleotide phosphate + R Acetoin -> H+ + Nicotinamide adenine dinucleotide phosphate - reduced + Diacetyl  (cytosol)
   Genes: WP_035032909.1

4. Butyrate kinase, EC 2.7.2.7
   ATP + Butyrate (n-C4:0) -> ADP + Butanoyl phosphate  (cytosol)

5. Phosphate butyryltransferase, EC 2.3.1.19
   Butanoyl-CoA + Phosphate <-> Coenzyme A + Butanoyl phosphate  (cytosol)
   Genes: WP_035027801.1

6. HCO3 equilibration reaction, EC 4.2.1.1
   CO2 + H2O <-> H+ + Bicarbonate  (cytosol)
   Genes: WP_035027402.1 or WP_035032887.1 (can also be spontaneous)

Subsystem: Butanoate metabolism